SALL4: predicted functional interactions
Reactome functional interaction network. Organism: Homo sapiens.

SALL4 has a predicted functional interaction (classifier score) with ESRRB (0.89), EZH2 (0.89), GATAD2A (0.94), GATAD2B (0.94), HINFP (0.89), KLF5 (0.89), MBD2 (0.94), SALL1 (0.98), SALL2 (0.91), SALL3 (0.95), TLE4 (0.90), ZBTB7A (0.89), ZNF217 (0.89), ZNF219 (0.89), ZNF254 (0.91), ZNF382 (0.91), ZNF398 (0.89), ZNF93 (0.89), ZSCAN21 (0.89).